Pathway: Porphyrin metabolism - Anaplasma platys
KEGG pathway aplt00860
Organism: Anaplasma platys (Prokaryotes > Bacteria > Alphaproteobacteria > Anaplasma)
Genes are placed on KEGG's reference pathway by orthology. The organism may not use every step.
Class: Metabolism > Metabolism of cofactors and vitamins

Heme biosynthesis, plants and bacteria, glutamate => heme (module M00121, partly present):
1) L-Glutamate => L-Glutamyl-tRNA(Glu). tRNA(Glu) + L-Glutamate + ATP <=> L-Glutamyl-tRNA(Glu) + Diphosphate + AMP (R05578, EC 6.1.1.17). Catalysed by glutamyl-tRNA synthetase: gltX (ANPL_00500), gluQ (ANPL_01730).
2) L-Glutamyl-tRNA(Glu) => (S)-4-Amino-5-oxopentanoate. Reaction R04109. No gene is listed for this step.
3) (S)-4-Amino-5-oxopentanoate => 5-Aminolevulinate. Reaction R02272. No gene is listed for this step.
4) 5-Aminolevulinate => Porphobilinogen. 2 5-Aminolevulinate <=> Porphobilinogen + 2 H2O (R00036, EC 4.2.1.24). Catalysed by porphobilinogen synthase: hemB (ANPL_03060).
5) Porphobilinogen => Hydroxymethylbilane. 4 Porphobilinogen + H2O <=> Hydroxymethylbilane + 4 Ammonia (R00084, EC 2.5.1.61). Catalysed by hydroxymethylbilane synthase: hemC (ANPL_02915).
6) Hydroxymethylbilane => Uroporphyrinogen III. Hydroxymethylbilane <=> Uroporphyrinogen III + H2O (R03165, EC 4.2.1.75). Catalysed by uroporphyrinogen-III synthase: ANPL_01530.
7) Uroporphyrinogen III => Coproporphyrinogen III. Uroporphyrinogen III <=> Coproporphyrinogen III + 4 CO2 (R03197, EC 4.1.1.37). Catalysed by uroporphyrinogen decarboxylase: hemE (ANPL_00155).
8) Coproporphyrinogen III => Protoporphyrinogen IX. Coproporphyrinogen III + Oxygen <=> Protoporphyrinogen IX + 2 CO2 + 2 H2O (R03220, EC 1.3.3.3). Catalysed by coproporphyrinogen III oxidase: hemF (ANPL_01765).
9) Protoporphyrinogen IX => Protoporphyrin. Protoporphyrinogen IX + 3 Acceptor <=> Protoporphyrin + 3 Reduced acceptor (R12605, EC 1.3.99.-). Catalysed by protoporphyrinogen IX oxidase: ANPL_04465.
10) Protoporphyrin => Heme. Protoporphyrin + Fe2+ <=> Heme + 2 H+ (R00310, EC 4.98.1.1). Catalysed by protoporphyrin/coproporphyrin ferrochelatase: hemH (ANPL_01135).

Further reactions:
* Coproporphyrin III => Fe-coproporphyrin III. Fe-coproporphyrin III + 2 H+ <=> Coproporphyrin III + Fe2+ (R11329, EC 4.99.1.9). Catalysed by protoporphyrin/coproporphyrin ferrochelatase: hemH.
* Glycine => 5-Aminolevulinate. Succinyl-CoA + Glycine <=> 5-Aminolevulinate + CoA + CO2 (R00830, EC 2.3.1.37). Catalysed by 5-aminolevulinate synthase: hemA (ANPL_04345).
* Uroporphyrinogen I => Coproporphyrinogen I. Uroporphyrinogen I <=> Coproporphyrinogen I + 4 CO2 (R04972, EC 4.1.1.37). Catalysed by uroporphyrinogen decarboxylase: hemE.
* Heme => Heme O. Heme + H2O + trans,trans-Farnesyl diphosphate <=> Heme O + Diphosphate (R07411, EC 2.5.1.141). Catalysed by heme o synthase: ctaB (ANPL_03905).
* Heme O => Heme A. Heme O + H2O + 2 Acceptor <=> Heme A + 2 Reduced acceptor (R07412, EC 1.17.99.9). Catalysed by heme a synthase: ctaA (ANPL_00690).
